Biotin metabolism - Chamaesiphon minutus
KEGG pathway cmp00780
Organism: Chamaesiphon minutus (Prokaryotes > Bacteria > Cyanobacteriota > Chamaesiphon)
The steps and any description are KEGG's general ones. This genome's genes are matched to them by orthology.
Class: Metabolism > Metabolism of cofactors and vitamins

Biotin (vitamin H or vitamin B7) is the essential cofactor of biotin-dependent carboxylases, such as pyruvate carboxylase and acetyl-CoA carboxylase. Mammals cannot synthesize biotin, while in bacteria, fungi, and plants it is synthesized from pimelate thioester through different pathways. In E. coli and many organisms, pimelate thioester is derived from malonyl-ACP. The pathway starts with the methylation to malonyl-ACP methyl ester, followed by the fatty acid chain elongation cycle to form pimeloyl-ACP methyl ester, which is then demethylated to form pimeloyl-ACP. Pimeloyl-ACP is converted to biotin through the final four steps in the biotin bicyclic ring assembly, which are conserved among biotin-producing organisms. In B. subtilis, biotin is derived from pimeloyl-ACP formed by oxidative cleavage of long-chain acyl-ACPs. Some bacteria synthesize biotin from pimeloyl-CoA derived from pimelate. Biotin is covalently attached to biotin-dependent carboxylase by biotin protein ligase, also known as holocarboxylase synthase in mammals, to form an active holocarboxylase. After degradation of the biotinylated carboxylase into biocytin, it is further degraded by biotinidase to release free biotin, which is recycled in holocarboxylase synthesis. Biotin is catabolized by beta-oxidation of the valeric acid side chain or oxidation of sulfur in the heterocyclic ring.

Biotin biosynthesis, pimeloyl-ACP/CoA => biotin (module M00123, complete in this genome):
1) Pimeloyl-[acyl-carrier protein] => 8-Amino-7-oxononanoate. Pimeloyl-[acyl-carrier protein] + L-Alanine <=> 8-Amino-7-oxononanoate + Acyl-carrier protein + CO2 (R10124, EC 2.3.1.47). Catalysed by 8-amino-7-oxononanoate synthase: Cha6605_4502.
2) New starting compound: Pimeloyl-CoA => 8-Amino-7-oxononanoate. Pimeloyl-CoA + L-Alanine <=> 8-Amino-7-oxononanoate + CoA + CO2 (R03210, EC 2.3.1.47). Catalysed by 8-amino-7-oxononanoate synthase: Cha6605_4502.
3) 8-Amino-7-oxononanoate => 7,8-Diaminononanoate. S-Adenosyl-L-methionine + 8-Amino-7-oxononanoate <=> S-Adenosyl-4-methylthio-2-oxobutanoate + 7,8-Diaminononanoate (R03231, EC 2.6.1.62). Catalysed by adenosylmethionine---8-amino-7-oxononanoate aminotransferase: Cha6605_5599.
4) 7,8-Diaminononanoate => Dethiobiotin. ATP + 7,8-Diaminononanoate + CO2 <=> ADP + Orthophosphate + Dethiobiotin (R03182, EC 6.3.3.3). Catalysed by dethiobiotin synthetase: Cha6605_3358.
5) Dethiobiotin => Biotin. Dethiobiotin + Sulfur donor + 2 S-Adenosyl-L-methionine + 2 e- + 2 H+ <=> Biotin + 2 L-Methionine + 2 5'-Deoxyadenosine (R01078, EC 2.8.1.6). Catalysed by biotin synthase: Cha6605_3286.

Pimeloyl-ACP biosynthesis, BioC-BioH pathway, malonyl-ACP => pimeloyl-ACP (module M00572, partly present):
1) Malonyl-[acyl-carrier protein] => Malonyl-[acp] methyl ester. Reaction R09543. No gene is listed for this step.
2) Malonyl-[acp] methyl ester => 3-Ketoglutaryl-[acp] methyl ester. Malonyl-[acp] methyl ester + Malonyl-[acyl-carrier protein] <=> 3-Ketoglutaryl-[acp] methyl ester + CO2 + Acyl-carrier protein (R10115, EC 2.3.1.179). Catalysed by 3-oxoacyl-[acyl-carrier-protein] synthase II: Cha6605_0003, Cha6605_0827.
3) 3-Ketoglutaryl-[acp] methyl ester => 3-Hydroxyglutaryl-[acp] methyl ester. 3-Ketoglutaryl-[acp] methyl ester + NADPH + H+ <=> 3-Hydroxyglutaryl-[acp] methyl ester + NADP+ (R10116, EC 1.1.1.100). Catalysed by 3-oxoacyl-[acyl-carrier protein] reductase: Cha6605_0542, Cha6605_4572.
4) 3-Hydroxyglutaryl-[acp] methyl ester => Enoylglutaryl-[acp] methyl ester. 3-Hydroxyglutaryl-[acp] methyl ester <=> Enoylglutaryl-[acp] methyl ester + H2O (R10117, EC 4.2.1.59). Catalysed by 3-hydroxyacyl-[acyl-carrier-protein] dehydratase: Cha6605_3565.
5) Enoylglutaryl-[acp] methyl ester => Glutaryl-[acp] methyl ester. Enoylglutaryl-[acp] methyl ester + NADPH + H+ <=> Glutaryl-[acp] methyl ester + NADP+ (R10118, EC 1.3.1.10). Catalysed by enoyl-[acyl-carrier protein] reductase I: Cha6605_0330.
6) Glutaryl-[acp] methyl ester => 3-Ketopimeloyl-[acp] methyl ester. Glutaryl-[acp] methyl ester + Malonyl-[acyl-carrier protein] <=> 3-Ketopimeloyl-[acp] methyl ester + CO2 + Acyl-carrier protein (R10119, EC 2.3.1.179). Catalysed by 3-oxoacyl-[acyl-carrier-protein] synthase II: Cha6605_0003, Cha6605_0827.
7) 3-Ketopimeloyl-[acp] methyl ester => 3-Hydroxypimeloyl-[acp] methyl ester. 3-Ketopimeloyl-[acp] methyl ester + NADPH + H+ <=> 3-Hydroxypimeloyl-[acp] methyl ester + NADP+ (R10120, EC 1.1.1.100). Catalysed by 3-oxoacyl-[acyl-carrier protein] reductase: Cha6605_0542, Cha6605_4572.
8) 3-Hydroxypimeloyl-[acp] methyl ester => Enoylpimeloyl-[acp] methyl ester. 3-Hydroxypimeloyl-[acp] methyl ester <=> Enoylpimeloyl-[acp] methyl ester + H2O (R10121, EC 4.2.1.59). Catalysed by 3-hydroxyacyl-[acyl-carrier-protein] dehydratase: Cha6605_3565.
9) Enoylpimeloyl-[acp] methyl ester => Pimeloyl-[acyl-carrier protein] methyl ester. Enoylpimeloyl-[acp] methyl ester + NADPH + H+ <=> Pimeloyl-[acyl-carrier protein] methyl ester + NADP+ (R10122, EC 1.3.1.10). Catalysed by enoyl-[acyl-carrier protein] reductase I: Cha6605_0330.
10) Pimeloyl-[acyl-carrier protein] methyl ester => Pimeloyl-[acyl-carrier protein]. Reaction R09725. No gene is listed for this step.

Further reactions:
  8-Amino-7-(carboxyamino)nonanoate => Dethiobiotin. 8-Amino-7-(carboxyamino)nonanoate + ATP <=> Dethiobiotin + ADP + Orthophosphate (R12934, EC 6.3.3.3). Catalysed by dethiobiotin synthetase: Cha6605_3358.
  Biotin => Biotinyl-5'-AMP. ATP + Biotin <=> Diphosphate + Biotinyl-5'-AMP (R01074, EC 6.3.4.15). Catalysed by BirA family transcriptional regulator, biotin operon repressor / biotin---[acetyl-CoA-carboxylase] ligase: Cha6605_4593.
  Biotinyl-5'-AMP => Holo-[carboxylase]. Biotinyl-5'-AMP + Apo-[carboxylase] <=> AMP + Holo-[carboxylase] (R05145, EC 6.3.4.15). Catalysed by BirA family transcriptional regulator, biotin operon repressor / biotin---[acetyl-CoA-carboxylase] ligase: Cha6605_4593.

Compounds on the reference map, across all species:
L-Lysine; Urea; Biotin; 7,8-Diaminononanoate; Pimeloyl-CoA; 8-Amino-7-oxononanoate; Malonyl-[acyl-carrier protein]; Biotinyl-CoA; Dethiobiotin; Pimelate; Biocytin; Biotinyl-5'-AMP; Holo-[carboxylase]; Malonyl-[acp] methyl ester; Pimeloyl-[acyl-carrier protein]; Pimeloyl-[acyl-carrier protein] methyl ester; 3-Ketoglutaryl-[acp] methyl ester; 3-Hydroxyglutaryl-[acp] methyl ester; Enoylglutaryl-[acp] methyl ester; Glutaryl-[acp] methyl ester; 3-Ketopimeloyl-[acp] methyl ester; 3-Hydroxypimeloyl-[acp] methyl ester; Enoylpimeloyl-[acp] methyl ester; Bisnorbiotin; Tetranorbiotin; Biotin sulfoxide; Biotin sulfone; Long-chain acyl-[acyl-carrier protein]; 8-Amino-7-(carboxyamino)nonanoate

Modules complete in this genome:
  Biotin biosynthesis, pimeloyl-ACP/CoA => biotin (M00123)

Related pathways:
  Fatty acid biosynthesis; Lysine degradation
